Formaldehyde degradation in Stieleria varia

Class: One-carbon metabolism. Proteins placed by automatic annotation (unreviewed entries).

Sub-pathway: formate from formaldehyde (H(4)MPT route)
Step 3 of 5: methenyltetrahydromethanopterin cyclohydrolase (EC 3.5.4.27). Genes: mch (Pla52n_49720, A0A5C6AGM9)
  5,10-methenyl-5,6,7,8-tetrahydromethanopterin + H2O = N(5)-formyl-5,6,7,8-tetrahydromethanopterin + H(+) [RHEA:19053]
Step 4 of 5: formylmethanofuran--tetrahydromethanopterin N-formyltransferase (EC 2.3.1.101). Genes: fhcD_1 (Pla52n_11080, A0A5C6B8D1)
  N-formylmethanofuran + 5,6,7,8-tetrahydromethanopterin + H(+) = N(5)-formyl-5,6,7,8-tetrahydromethanopterin + methanofuran [RHEA:18061]
